A KEGG organism pathway
Organism: Procambarus clarkii (red swamp crayfish) (Eukaryotes > Animals > other Arthropods > Crustaceans)
The steps and any description are KEGG's general ones. This genome's genes are matched to them by orthology.

Reaction sequence 1
1) L-Leucine <=> 4-Methyl-2-oxopentanoate. L-Leucine + 2-Oxoglutarate <=> 4-Methyl-2-oxopentanoate + L-Glutamate (R01090, EC 2.6.1.42). Catalysed by branched-chain amino acid aminotransferase: Bcat (123765740), 138349716.
2) 4-Methyl-2-oxopentanoate + Enzyme N6-(lipoyl)lysine => [Dihydrolipoyllysine-residue (2-methylpropanoyl)transferase] S-(3-methylbutanoyl)dihydrolipoyllysine. 4-Methyl-2-oxopentanoate + Thiamin diphosphate <=> 3-Methyl-1-hydroxybutyl-ThPP + CO2 (R07601, EC 1.2.4.4). Catalysed by 2-oxoisovalerate dehydrogenase E1 component subunit alpha: BckdhA (123772229); 2-oxoisovalerate dehydrogenase E1 component subunit beta: BckdhB (123769143). Then: 3-Methyl-1-hydroxybutyl-ThPP + Enzyme N6-(lipoyl)lysine <=> [Dihydrolipoyllysine-residue (2-methylpropanoyl)transferase] S-(3-methylbutanoyl)dihydrolipoyllysine + Thiamin diphosphate (R07602, EC 1.2.4.4). Catalysed by 2-oxoisovalerate dehydrogenase E1 component subunit alpha: BckdhA; 2-oxoisovalerate dehydrogenase E1 component subunit beta: BckdhB.
3) [Dihydrolipoyllysine-residue (2-methylpropanoyl)transferase] S-(3-methylbutanoyl)dihydrolipoyllysine => 3-Methylbutanoyl-CoA + Enzyme N6-(dihydrolipoyl)lysine. 3-Methylbutanoyl-CoA + Enzyme N6-(dihydrolipoyl)lysine <=> CoA + [Dihydrolipoyllysine-residue (2-methylpropanoyl)transferase] S-(3-methylbutanoyl)dihydrolipoyllysine (R04097, EC 2.3.1.168). Catalysed by 2-oxoisovalerate dehydrogenase E2 component (dihydrolipoyl transacylase): Dbct (123769486), 123769487.
4) Enzyme N6-(dihydrolipoyl)lysine => Enzyme N6-(lipoyl)lysine. Enzyme N6-(dihydrolipoyl)lysine + NAD+ <=> Enzyme N6-(lipoyl)lysine + NADH + H+ (R07618, EC 1.8.1.4). Catalysed by dihydrolipoyl dehydrogenase: 123755148.
5) From the product of step 3: 3-Methylbutanoyl-CoA => 3-Methylcrotonyl-CoA. 3-Methylbutanoyl-CoA + FAD <=> 3-Methylcrotonyl-CoA + FADH2 (R04095, EC 1.3.8.4, 1.3.8.7). Catalysed by acyl-CoA dehydrogenase: Mcad (123750845); isovaleryl-CoA dehydrogenase: 123775071.
6) 3-Methylcrotonyl-CoA => 3-Methylglutaconyl-CoA. ATP + 3-Methylcrotonyl-CoA + HCO3- <=> ADP + Orthophosphate + 3-Methylglutaconyl-CoA (R04138, EC 6.4.1.4). Catalysed by 3-methylcrotonyl-CoA carboxylase alpha subunit: Mccc1 (123752968); 3-methylcrotonyl-CoA carboxylase beta subunit: Mccc2 (123759436), 123770338.
7) 3-Methylglutaconyl-CoA <=> (S)-3-Hydroxy-3-methylglutaryl-CoA. (S)-3-Hydroxy-3-methylglutaryl-CoA <=> 3-Methylglutaconyl-CoA + H2O (R02085, EC 4.2.1.18). Catalysed by methylglutaconyl-CoA hydratase: 123753922.
8) (S)-3-Hydroxy-3-methylglutaryl-CoA => Acetoacetate. (S)-3-Hydroxy-3-methylglutaryl-CoA <=> Acetyl-CoA + Acetoacetate (R01360, EC 4.1.3.4). Catalysed by hydroxymethylglutaryl-CoA lyase: 138349570.

Reaction sequence 2
1) Propanoyl-CoA => (S)-Methylmalonyl-CoA. ATP + Propanoyl-CoA + HCO3- <=> ADP + Orthophosphate + (S)-Methylmalonyl-CoA (R01859, EC 6.4.1.3). Catalysed by propionyl-CoA carboxylase alpha subunit: 123764293; propionyl-CoA carboxylase beta subunit: 123772161.
2) (S)-Methylmalonyl-CoA <=> (R)-Methylmalonyl-CoA. (R)-Methylmalonyl-CoA <=> (S)-Methylmalonyl-CoA (R02765, EC 5.1.99.1). Catalysed by methylmalonyl-CoA/ethylmalonyl-CoA epimerase: 123758769.
3) (R)-Methylmalonyl-CoA <=> Succinyl-CoA (R00833, EC 5.4.99.2). Catalysed by methylmalonyl-CoA mutase: 123772408.

Further reactions
- 3-Methyl-2-oxobutanoic acid + Thiamin diphosphate => 2-Methyl-1-hydroxypropyl-ThPP. 3-Methyl-2-oxobutanoic acid + Thiamin diphosphate <=> 2-Methyl-1-hydroxypropyl-ThPP + CO2 (R07599, EC 1.2.4.4). Catalysed by 2-oxoisovalerate dehydrogenase E1 component subunit alpha: BckdhA; 2-oxoisovalerate dehydrogenase E1 component subunit beta: BckdhB.
- 2-Methyl-1-hydroxypropyl-ThPP + Enzyme N6-(lipoyl)lysine <=> [Dihydrolipoyllysine-residue (2-methylpropanoyl)transferase] S-(2-methylpropanoyl)dihydrolipoyllysine + Thiamin diphosphate (R07600, EC 1.2.4.4). Catalysed by 2-oxoisovalerate dehydrogenase E1 component subunit alpha: BckdhA; 2-oxoisovalerate dehydrogenase E1 component subunit beta: BckdhB.
- (S)-3-Methyl-2-oxopentanoic acid + Thiamin diphosphate => 2-Methyl-1-hydroxybutyl-ThPP. (S)-3-Methyl-2-oxopentanoic acid + Thiamin diphosphate <=> 2-Methyl-1-hydroxybutyl-ThPP + CO2 (R07603, EC 1.2.4.4). Catalysed by 2-oxoisovalerate dehydrogenase E1 component subunit alpha: BckdhA; 2-oxoisovalerate dehydrogenase E1 component subunit beta: BckdhB.
- Enzyme N6-(lipoyl)lysine + 2-Methyl-1-hydroxybutyl-ThPP => [Dihydrolipoyllysine-residue (2-methylpropanoyl)transferase] S-(2-methylbutanoyl)dihydrolipoyllysine + Thiamin diphosphate. 2-Methyl-1-hydroxybutyl-ThPP + Enzyme N6-(lipoyl)lysine <=> [Dihydrolipoyllysine-residue (2-methylpropanoyl)transferase] S-(2-methylbutanoyl)dihydrolipoyllysine + Thiamin diphosphate (R07604, EC 1.2.4.4). Catalysed by 2-oxoisovalerate dehydrogenase E1 component subunit alpha: BckdhA; 2-oxoisovalerate dehydrogenase E1 component subunit beta: BckdhB.
- [Dihydrolipoyllysine-residue (2-methylpropanoyl)transferase] S-(2-methylbutanoyl)dihydrolipoyllysine => (S)-2-Methylbutanoyl-CoA + Enzyme N6-(dihydrolipoyl)lysine. (S)-2-Methylbutanoyl-CoA + Enzyme N6-(dihydrolipoyl)lysine <=> CoA + [Dihydrolipoyllysine-residue (2-methylpropanoyl)transferase] S-(2-methylbutanoyl)dihydrolipoyllysine (R03174, EC 2.3.1.168). Catalysed by 2-oxoisovalerate dehydrogenase E2 component (dihydrolipoyl transacylase): Dbct, 123769487.
- (S)-2-Methylbutanoyl-CoA => 2-Methylbut-2-enoyl-CoA. (S)-2-Methylbutanoyl-CoA + Acceptor <=> 2-Methylbut-2-enoyl-CoA + Reduced acceptor (R03172, EC 1.3.8.1, 1.3.8.5, 1.3.8.7). Catalysed by butyryl-CoA dehydrogenase: Arc42 (123759710); acyl-CoA dehydrogenase: Mcad; short-chain 2-methylacyl-CoA dehydrogenase: 123745291.
- 2-Methylbut-2-enoyl-CoA => (2S,3S)-3-Hydroxy-2-methylbutanoyl-CoA. (2S,3S)-3-Hydroxy-2-methylbutanoyl-CoA <=> 2-Methylbut-2-enoyl-CoA + H2O (R04204, EC 4.2.1.17). Catalysed by enoyl-CoA hydratase: 123763246, 123767319; enoyl-CoA hydratase / long-chain 3-hydroxyacyl-CoA dehydrogenase: Mtpalpha (123757303).
- (2S,3S)-3-Hydroxy-2-methylbutanoyl-CoA <=> 2-Methylacetoacetyl-CoA. (2S,3S)-3-Hydroxy-2-methylbutanoyl-CoA + NAD+ <=> 2-Methylacetoacetyl-CoA + NADH + H+ (R04203, EC 1.1.1.178, 1.1.1.35). Catalysed by 3-hydroxyacyl-CoA dehydrogenase: 123759680; 3-hydroxyacyl-CoA dehydrogenase / 3-hydroxy-2-methylbutyryl-CoA dehydrogenase: scu (123757213).
- 2-Methylacetoacetyl-CoA => Propanoyl-CoA + Acetyl-CoA. Propanoyl-CoA + Acetyl-CoA <=> CoA + 2-Methylacetoacetyl-CoA (R00927, EC 2.3.1.16). Catalysed by acetyl-CoA acyltransferase 2: yip2 (123771639); acetyl-CoA acyltransferase: Mtpbeta (123756400).
- Acetyl-CoA <=> Acetoacetyl-CoA. 2 Acetyl-CoA <=> CoA + Acetoacetyl-CoA (R00238, EC 2.3.1.16, 2.3.1.9). Catalysed by acetyl-CoA C-acetyltransferase: Acat2 (123746714), Acat1 (123771629); acetyl-CoA acyltransferase 2: yip2; acetyl-CoA acyltransferase: Mtpbeta.
- Acetyl-CoA + Acetoacetyl-CoA => (S)-3-Hydroxy-3-methylglutaryl-CoA. (S)-3-Hydroxy-3-methylglutaryl-CoA + CoA <=> Acetyl-CoA + H2O + Acetoacetyl-CoA (R01978, EC 2.3.3.10). Catalysed by hydroxymethylglutaryl-CoA synthase: 123774039, Hmgs (123774633).
- [Dihydrolipoyllysine-residue (2-methylpropanoyl)transferase] S-(2-methylpropanoyl)dihydrolipoyllysine => 2-Methylpropanoyl-CoA + Enzyme N6-(dihydrolipoyl)lysine. 2-Methylpropanoyl-CoA + Enzyme N6-(dihydrolipoyl)lysine <=> CoA + [Dihydrolipoyllysine-residue (2-methylpropanoyl)transferase] S-(2-methylpropanoyl)dihydrolipoyllysine (R02662, EC 2.3.1.168). Catalysed by 2-oxoisovalerate dehydrogenase E2 component (dihydrolipoyl transacylase): Dbct, 123769487.
- 2-Methylpropanoyl-CoA => 2-Methylprop-2-enoyl-CoA. 2-Methylpropanoyl-CoA + Acceptor <=> 2-Methylprop-2-enoyl-CoA + Reduced acceptor (R02661, EC 1.3.8.1, 1.3.8.5, 1.3.8.7, 1.3.99.-). Catalysed by butyryl-CoA dehydrogenase: Arc42; acyl-CoA dehydrogenase: Mcad; short-chain 2-methylacyl-CoA dehydrogenase: 123745291; isobutyryl-CoA dehydrogenase: 123764764.
- 2-Methylprop-2-enoyl-CoA => (S)-3-Hydroxyisobutyryl-CoA. 2-Methylprop-2-enoyl-CoA + H2O <=> (S)-3-Hydroxyisobutyryl-CoA (R04224, EC 4.2.1.17). Catalysed by enoyl-CoA hydratase: 123763246, 123767319; enoyl-CoA hydratase / long-chain 3-hydroxyacyl-CoA dehydrogenase: Mtpalpha.
- (S)-3-Hydroxyisobutyryl-CoA => (S)-3-Hydroxyisobutyrate. (S)-3-Hydroxyisobutyryl-CoA + H2O <=> CoA + (S)-3-Hydroxyisobutyrate (R05064, EC 3.1.2.4). Catalysed by 3-hydroxyisobutyryl-CoA hydrolase: Hibch (123755815).
- (S)-Methylmalonate semialdehyde => Methylmalonate. (S)-Methylmalonate semialdehyde + NAD+ + H2O <=> Methylmalonate + NADH + H+ (R03869, EC 1.2.1.3). Catalysed by aldehyde dehydrogenase (NAD+): 123747085, 123755962, Aldh (123763709), 138358911; aldehyde dehydrogenase family 9 member A1: 123767126; aldehyde dehydrogenase family 7 member A1: Aldh7A1 (123760306).
- Methylmalonate => (R)-Methylmalonyl-CoA. Methylmalonate + CoA + ATP <=> (R)-Methylmalonyl-CoA + AMP + Diphosphate (R03383, EC 6.2.1.-). Catalysed by malonyl-CoA/methylmalonyl-CoA synthetase: Acsf3 (123767340).
- 3-Methylcrotonyl-CoA <=> 3-Hydroxyisovaleryl-CoA. 3-Hydroxyisovaleryl-CoA <=> 3-Methylcrotonyl-CoA + H2O (R04137, EC 4.2.1.17). Catalysed by enoyl-CoA hydratase: 123763246, 123767319; enoyl-CoA hydratase / long-chain 3-hydroxyacyl-CoA dehydrogenase: Mtpalpha.
- Acetoacetate <=> Acetoacetyl-CoA. Succinyl-CoA + Acetoacetate <=> Succinate + Acetoacetyl-CoA (R00410, EC 2.8.3.5). Catalysed by 3-oxoacid CoA-transferase: SCOT (123771042).
- Acetoacetate => Acetoacetyl-CoA. ATP + Acetoacetate + CoA <=> AMP + Diphosphate + Acetoacetyl-CoA (R01357, EC 6.2.1.16). Catalysed by acetoacetyl-CoA synthetase: 123768184.
- L-Valine <=> 3-Methyl-2-oxobutanoic acid. L-Valine + 2-Oxoglutarate <=> 3-Methyl-2-oxobutanoic acid + L-Glutamate (R01214, EC 2.6.1.42). Catalysed by branched-chain amino acid aminotransferase: Bcat, 138349716.
- (R)-3-Amino-2-methylpropanoate <=> 2-Methyl-3-oxopropanoate. (R)-3-Amino-2-methylpropanoate + Pyruvate <=> 2-Methyl-3-oxopropanoate + L-Alanine (R02050, EC 2.6.1.40). Catalysed by alanine-glyoxylate transaminase / (R)-3-amino-2-methylpropionate-pyruvate transaminase: 123769161.
- 2-Methyl-3-oxopropanoate => Propanoyl-CoA. 2-Methyl-3-oxopropanoate + CoA + NAD+ <=> Propanoyl-CoA + CO2 + NADH + H+ (R00922, EC 1.2.1.27). Catalysed by malonate-semialdehyde dehydrogenase (acetylating) / methylmalonate-semialdehyde dehydrogenase: 123755368.
- L-Isoleucine <=> (S)-3-Methyl-2-oxopentanoic acid. L-Isoleucine + 2-Oxoglutarate <=> (S)-3-Methyl-2-oxopentanoic acid + L-Glutamate (R02199, EC 2.6.1.42). Catalysed by branched-chain amino acid aminotransferase: Bcat, 138349716.
- L-3-Aminoisobutanoate <=> (S)-Methylmalonate semialdehyde. L-3-Aminoisobutanoate + 2-Oxoglutarate <=> (S)-Methylmalonate semialdehyde + L-Glutamate (R04188, EC 2.6.1.22). Catalysed by 4-aminobutyrate aminotransferase / (S)-3-amino-2-methylpropionate transaminase: Gabat (123757844).

The pathway described above: Valine, leucine and isoleucine degradation - Procambarus clarkii (red swamp crayfish)
KEGG pathway pcla00280
Class: Metabolism > Amino acid metabolism

Modules complete in this genome
- Leucine degradation, leucine => acetoacetate + acetyl-CoA (M00036)
- Propanoyl-CoA metabolism, propanoyl-CoA => succinyl-CoA (M00741)
